methylerythritol phosphate pathway II

Organism: Panicum virgatum
Source: SwitchgrassCyc enzyme list, placed on PMN pathways by enzyme name (computationally predicted pathway/genome database)

Identifier: PWY-7560
Synonyms: nonmevalonate isopentenyl diphosphate biosynthesis; methylerythritol phosphate degradation; MEP degradation; deoxyxylulose phosphate pathway; DOXP pathway; Rohmer pathway; isopentenyl diphosphate biosynthesis -- mevalonate-independent; nonmevalonate isoprenoid pathway; MEP pathway
Pathway class: Methylerythritol Phosphate Pathways
Linked pathways: pyruvate -> Glycolysis; D-glyceraldehyde 3-phosphate -> Glycolysis; 3-methylbut-3-en-1-yl diphosphate -> geranyl diphosphate biosynthesis -> Polyprenyl Biosynthesis
Evidence in the reference record: computational

Summary (from the reference record of this pathway):
General Background The biosynthesis of isopentenyl diphosphate (IPP) can occur via two distinct routes: the mevalonate pathway I (MVA pathway) and the methylerythritol phosphate pathway I (MEP pathway, this pathway) [PMID 11078528]. In the former, IPP is synthesized from the condensation of three acetyl-CoA molecules; in the MEP pathway IPP is synthesized via the condensation of pyruvate and D-glyceraldehyde 3-phosphate. For many years, the MVA pathway was considered to be the sole source of IPP in all living organisms. However, several inconsistencies led to the discovery of the MEP pathway in bacteria and plants. In plants the MVA pathway is located in the cytosol whilst the MEP pathway is found in plastids. The MEP pathway is present in most eubacteria, unicellular green algae, the chloroplasts of phototrophic organisms and some unicellular eukaryotes related to photosynthetic phyla, such as the Plasmodium parasites [PMID 15473867]. About This Pathway Isopentenyl diphosphate (IPP) and its isomer dimethylallyl diphosphate (DMAPP) are the fundamental units in isoprenoid biosynthesis. Both are produced from D-glyceraldehyde 3-phosphate and pyruvate via this pathway. D-glyceraldehyde-3-phosphate and pyruvate are initially combined to yield 1-deoxy-D-xylulose 5-phosphate (DOXP). DOXP is then rearranged and reduced to generate the pathway's namesake compound, 2-C-methyl-D-erythritol 4-phosphate (MEP). Interestingly, two rather different enzymes, that share no sequence homology, are able to catalyze this reaction - the DXR enzymes, and the DRL (DXR-like) enzymes [PMID 20660776]. In the third reaction MEP is converted into 4-(cytidine 5'-diphospho)-2-C-methyl-D-erythritol, which is subsequently phosphorylated at the 2 position hydroxy group, yielding 2-phospho-4-(cytidine 5'-diphospho)-2-C-methyl-D-erythritol. This product is then converted into 2-C-methyl-D-erythritol-2,4-cyclodiphosphate. Subsequently, it is reduced to generate 1-hydroxy-2-methyl-2-(E)-butenyl 4-diphosphate [PMID 12198182]. This diphosphate compound is converted by a single enzyme into a 5-6:1 ratio of IPP and DMAPP in the final step. In Escherichia coli this ratio is subsequently adjusted to 3:7 by isopentenyl diphosphate isomerase. IPP and DMAPP serve as the basic building blocks of polyisoprenoid biosynthesis. The difference between this pathway variant and the bacterial variant described in methylerythritol phosphate pathway I is the conversion of 1-hydroxy-2-methyl-2-(E)-butenyl 4-diphosphate to 2-C-methyl-D-erythritol-2,4-cyclodiphosphate. In this variant, that enzyme utilizes ferredoxin as the electron donor (EC 1.17.7.1, (E)-4-hydroxy-3-methylbut-2-enyl-diphosphate synthase (ferredoxin)), while in the other variant the enzyme utilizes flavodoxin (EC-1.17.7.b). This pathway, which is not present in humans, is involved in production of phosphate-containing antigens recognized by γ-δ T lymphocytes [PMID 11675382].

Reaction steps:
1. H+ + pyruvate + D-glyceraldehyde 3-phosphate => 1-deoxy-D-xylulose 5-phosphate + CO2 (EC 2.2.1.7; DXS-RXN)
   enzyme: 1-deoxy-D-xylulose-5-phosphate synthase, encoded by Pavir.4KG029100, Pavir.2KG103300, Pavir.3NG140939, Pavir.3KG128241, Pavir.2NG070200, Pavir.4NG041700
2. 1-deoxy-D-xylulose 5-phosphate + NADPH + H+ => 2-C-methyl-D-erythritol 4-phosphate + NADP+ (EC 1.1.1.267; DXPREDISOM-RXN)
   enzyme: 1-deoxy-D-xylulose 5-phosphate reductoisomerase, encoded by Pavir.2KG103300, Pavir.5NG144500, Pavir.5KG148000, Pavir.2NG070200
3. H+ + 2-C-methyl-D-erythritol 4-phosphate + CTP => 4-(cytidine 5'-diphospho)-2-C-methyl-D-erythritol + diphosphate (EC 2.7.7.60; 2.7.7.60-RXN)
   enzyme: 2-C-methyl-D-erythritol 4-phosphate cytidylyltransferase, encoded by Pavir.5NG110500, Pavir.5KG680800
4. 4-(cytidine 5'-diphospho)-2-C-methyl-D-erythritol + ATP => H+ + 2-phospho-4-(cytidine 5'-diphospho)-2-C-methyl-D-erythritol + ADP (EC 2.7.1.148; 2.7.1.148-RXN)
   enzyme: 4-(cytidine 5'-diphospho)-2-C-methyl-D-erythritol kinase, encoded by Pavir.5NG552500, Pavir.5KG585500
5. 2-phospho-4-(cytidine 5'-diphospho)-2-C-methyl-D-erythritol => 2-C-methyl-D-erythritol-2,4-cyclodiphosphate + CMP (EC 4.6.1.12; RXN0-302)
   enzyme: 2-C-methyl-D-erythritol 2,4-cyclodiphosphate synthase, encoded by Pavir.1NG423100, Pavir.1KG448500
6. 2-C-methyl-D-erythritol-2,4-cyclodiphosphate + 2 reduced ferredoxin [iron-sulfur] cluster + H+ => (E)-4-hydroxy-3-methylbut-2-en-1-yl diphosphate + 2 oxidized ferredoxin [iron-sulfur] cluster + H2O (EC 1.17.7.1; RXN0-882)
   enzyme: 4-hydroxy-3-methylbut-2-en-1-yl diphosphate synthase, encoded by Pavir.1NG340100, Pavir.1KG371600
7. (E)-4-hydroxy-3-methylbut-2-en-1-yl diphosphate + 2 reduced ferredoxin [iron-sulfur] cluster + 2 H+ => 3-methylbut-3-en-1-yl diphosphate + 2 oxidized ferredoxin [iron-sulfur] cluster + H2O (EC 1.17.7.4; ISPH2-RXN)
   enzyme: isopentenyl-diphosphate:NAD(P)+ oxidoreductase, encoded by Pavir.9KG032709, Pavir.9NG118400
8. 3-methylbut-3-en-1-yl diphosphate <=> prenyl diphosphate (EC 5.3.3.2; IPPISOM-RXN)
   enzyme: isopentenyl-diphosphate Delta-isomerase, encoded by Pavir.2KG468100, Pavir.2KG188000, Pavir.3NG140904, Pavir.3KG126836, Pavir.1KG532000, Pavir.2NG525509, Pavir.2NG525506
9. (E)-4-hydroxy-3-methylbut-2-en-1-yl diphosphate + 2 reduced ferredoxin [iron-sulfur] cluster + 2 H+ => prenyl diphosphate + 2 oxidized ferredoxin [iron-sulfur] cluster + H2O (EC 1.17.7.4; RXN0-884)
   enzyme: dimethylallyl-diphosphate:NAD(P)+ oxidoreductase, encoded by Pavir.9KG032709, Pavir.9NG118400
   follows step 6

Genes (25): Pavir.4KG029100, Pavir.2KG103300, Pavir.3NG140939, Pavir.3KG128241, Pavir.2NG070200, Pavir.4NG041700, Pavir.5NG144500, Pavir.5KG148000, Pavir.5NG110500, Pavir.5KG680800, Pavir.5NG552500, Pavir.5KG585500, Pavir.1NG423100, Pavir.1KG448500, Pavir.1NG340100, Pavir.1KG371600, Pavir.9KG032709, Pavir.9NG118400, Pavir.2KG468100, Pavir.2KG188000, Pavir.3NG140904, Pavir.3KG126836, Pavir.1KG532000, Pavir.2NG525509, Pavir.2NG525506
